Lipoprotein biosynthesis (diacylglyceryl transfer) in Cyanobacterium stanieri PCC 7202

Class: Protein modification. Proteins placed by automatic annotation (unreviewed entries).

Member: phosphatidylglycerol--prolipoprotein diacylglyceryl transferase (EC 2.5.1.145). Genes: lgt (Cyast_1421, K9YLV9)
  L-cysteinyl-[prolipoprotein] + a 1,2-diacyl-sn-glycero-3-phospho-(1'-sn-glycerol) = an S-1,2-diacyl-sn-glyceryl-L-cysteinyl-[prolipoprotein] + sn-glycerol 1-phosphate + H(+) [RHEA:56712]
